Lipoprotein biosynthesis (diacylglyceryl transfer) in Actinomadura luteofluorescens

Class: Protein modification. Proteins placed by automatic annotation (unreviewed entries).

Member: phosphatidylglycerol--prolipoprotein diacylglyceryl transferase (EC 2.5.1.145). Genes: lgt (BJY14_001265, A0A7Y9ECR8)
  L-cysteinyl-[prolipoprotein] + a 1,2-diacyl-sn-glycero-3-phospho-(1'-sn-glycerol) = an S-1,2-diacyl-sn-glyceryl-L-cysteinyl-[prolipoprotein] + sn-glycerol 1-phosphate + H(+) [RHEA:56712]
